Protein biosynthesis > ribosome biogenesis > large ribosomal subunit (LSU) > LSU processome > pre-60S ribosomal subunit nuclear assembly > PES-BOP1-WDR12 (PeBoW) complex > component PES
Zostera marina, MapMan bin assignment (PLAZA 5.0)

Identifier: 17.1.2.2.1.10.1
Parent bin: Protein biosynthesis > ribosome biogenesis > large ribosomal subunit (LSU) > LSU processome > pre-60S ribosomal subunit nuclear assembly > PES-BOP1-WDR12 (PeBoW) complex

Genes assigned to this bin (1):
- Zosma05g05730
